UDP-alpha-D-glucuronate biosynthesis in Mycobacterium rhizamassiliense

Class: Nucleotide-sugar biosynthesis. Proteins placed by automatic annotation (unreviewed entries).

Sub-pathway: UDP-alpha-D-glucuronate from UDP-alpha-D-glucose
Step 1 of 1: UDP-glucose 6-dehydrogenase (EC 1.1.1.22). Genes: MRAB57_1033 (A0A2U3NNY4), MRAB57_3101 (A0A2U3NUV2)
  UDP-alpha-D-glucose + 2 NAD(+) + H2O = UDP-alpha-D-glucuronate + 2 NADH + 3 H(+) [RHEA:23596]
